# Lipid metabolism > glycerolipid metabolism > phosphatidylethanolamine biosynthesis > CDP-ethanolamine pathway > ethanolamine kinase

Organism: Chenopodium quinoa
Source: MapMan bin assignment (MapMan store resource 546)

Genes assigned to this bin (2):
- aur62011113-ra
- aur62033491-ra

Identifier: 5.2.4.1.2
Parent bin: Lipid metabolism > glycerolipid metabolism > phosphatidylethanolamine biosynthesis > CDP-ethanolamine pathway
